Organism: Utricularia gibba
Source: MapMan bin assignment (PLAZA 5.0)

Genes assigned to this bin (1):
- unitig_21.g20378

MapMan bin: Carbohydrate metabolism > nucleotide sugar biosynthesis > UDP-N-acetylglucosamine biosynthesis > de novo biosynthesis > N-acetylglucosamine-phosphate mutase
Identifier: 3.13.9.1.3
Parent bin: Carbohydrate metabolism > nucleotide sugar biosynthesis > UDP-N-acetylglucosamine biosynthesis > de novo biosynthesis
